Clade-specific metabolism > Brassicaceae > glucosinolate biosynthesis > secondary modifications
Helianthus annuus, MapMan bin assignment (PLAZA 5.0)

Identifier: 30.1.1.10
Parent bin: Clade-specific metabolism > Brassicaceae > glucosinolate biosynthesis
Child terms with annotated genes: Clade-specific metabolism > Brassicaceae > glucosinolate biosynthesis > secondary modifications > benzoyl-CoA ligase (BZO1) (5)

Clade-specific metabolism > Brassicaceae > glucosinolate biosynthesis > secondary modifications > benzoyl-CoA ligase (BZO1) (5):
- HanXRQChr13g0418741
- HanXRQChr16g0532361
- HanXRQChr10g0293161
- HanXRQChr16g0532371
- HanXRQChr13g0417651
